Pyridoxine 5'-phosphate biosynthesis in Solilutibacter oculi

Class: Cofactor biosynthesis. Proteins placed by automatic annotation (unreviewed entries).

Sub-pathway: pyridoxine 5'-phosphate from D-erythrose 4-phosphate
Step 3 of 5: phosphoserine transaminase (EC 2.6.1.52). Genes: serC (DCD74_04530, A0A344J4V1)
  O-phospho-L-serine + 2-oxoglutarate = 3-phosphooxypyruvate + L-glutamate [RHEA:14329]
  4-(phosphooxy)-L-threonine + 2-oxoglutarate = (R)-3-hydroxy-2-oxo-4-phosphooxybutanoate + L-glutamate [RHEA:16573]
Step 4 of 5: 4-hydroxythreonine-4-phosphate dehydrogenase (EC 1.1.1.262). Genes: pdxA (DCD74_01065, A0A344J358)
  4-(phosphooxy)-L-threonine + NAD(+) = 3-amino-2-oxopropyl phosphate + CO2 + NADH [RHEA:32275]
Step 5 of 5: pyridoxine 5'-phosphate synthase (EC 2.6.99.2). Genes: pdxJ (DCD74_10190, A0A344J7I6)
  3-amino-2-oxopropyl phosphate + 1-deoxy-D-xylulose 5-phosphate = pyridoxine 5'-phosphate + phosphate + 2 H2O + H(+) [RHEA:15265]
